L-cysteine biosynthesis I

Organism: Helianthus annuus
Source: SunflowerCyc enzyme list, placed on PMN pathways by enzyme name (computationally predicted pathway/genome database)

Identifier: CYSTSYN-PWY
Pathway class: L-cysteine Biosynthesis
Linked pathways: L-cysteine -> L-methionine biosynthesis I; L-serine -> L-serine biosynthesis I
Evidence in the reference record: experimental

Summary (from the reference record of this pathway):
Cysteine biosynthesis represents the final step of sulfate assimilatory reduction and the sole entry point of reduced sulfur into an organic form in plants. Serine provides the amino acid backbone for cysteine synthesis which proceeds via the acetyl-activated intermediate O-acetylserine. Cysteine is not only a protein constituent, but a substrate for methionine biosynthesis, and a precursor for the synthesis of essential molecules such as glutathione, thiamine, biotin and coenzyme A. Both enzymes and the whole pathway occur in plastids, cytosol, and mitochondria. There are possible cross-talk and compensation of cysteine biosynthesis among the three subcellular locations[PMID 17293560]. Regulation mechanisms (reviewed in[PMID 16386330]): SAT activity limits the rate of cysteine formation. The cytosolic SAT isoforms are feedback inhibited by cysteine. In addition, SAT activity is regulated via the cysteine synthase complex (CSC) which consists of a dimmer of homotrimer SAT and a homodimer OAS-TL. By forming the complex, SAT becomes active whereas OAS-TL becomes inactive. When sulfide is in limited supply and OAS accumulates, it triggers the dissociation of the CSC complex. Thus SAT becomes inactive and consequently the consumption of serine and acetyl-CoA stops. The Arabidopsis genome contains five SAT genes and nine OAS-TL genes. SAT1, 3 and 5 are the predominantly expressed isoforms. The high Km of SAT2 and 4 suggests these two isoforms not likely important for cysteine biosynthesis in vivo[PMID 15579666]. OAS-TL A1, B and C are the three most expressed OAS-TL genes and the activities of the three isoforms have been characterized[PMID 10940562].

Reaction steps:
1. L-serine + acetyl-CoA => O-acetyl-L-serine + coenzyme A (EC 2.3.1.30; SERINE-O-ACETTRAN-RXN)
   enzyme: serine acetyltransferase, encoded by HanXRQChr04g0119361, HanXRQChr04g0112571, HanXRQChr09g0276371, HanXRQChr05g0149311, HanXRQChr12g0354721, HanXRQChr14g0431241, HanXRQChr14g0442381, HanXRQChr03g0077731, HanXRQChr11g0333431, HanXRQChr11g0324721
2. O-acetyl-L-serine + hydrogen sulfide => L-cysteine + acetate + H+ (EC 2.5.1.47; ACSERLY-RXN)
   enzyme: O-acetylserine sulfhydrylase, encoded by HanXRQChr16g0513741, HanXRQChr07g0201881, HanXRQChr09g0269501, HanXRQChr09g0269491, HanXRQChr05g0159901, HanXRQChr17g0560181, HanXRQChr02g0059101, HanXRQChr10g0294381, HanXRQChr10g0294391

Genes (19): HanXRQChr04g0119361, HanXRQChr04g0112571, HanXRQChr09g0276371, HanXRQChr05g0149311, HanXRQChr12g0354721, HanXRQChr14g0431241, HanXRQChr14g0442381, HanXRQChr03g0077731, HanXRQChr11g0333431, HanXRQChr11g0324721, HanXRQChr16g0513741, HanXRQChr07g0201881, HanXRQChr09g0269501, HanXRQChr09g0269491, HanXRQChr05g0159901, HanXRQChr17g0560181, HanXRQChr02g0059101, HanXRQChr10g0294381, HanXRQChr10g0294391
